Organism: Roseburia inulinivorans DSM 16841
Category: Metabolite Pathway / Metabolic
Propagated by homology from SMP0002105

Description
Ethylene glycol, or 1,2-ethanediol, is used to produce substances such as plastics, solvents, surfactants, explosives and cosmetics. Many of these are discarded into waste treatment and landfills. Both aerobic and anaerobic microorganisms can degrade ethylene glycol. While ethylene glycol cannot be used as a carbon source by wild-type E.coli, it can be utilized by isolated mutant strains. These strains contain two regulatory mutations: a mutation that increases propanediol oxidoreductase levels which functions to metabolize propanediol, and increased activity of Glycolaldehyde dehydrogenase to produce glycolate from glycolaldehyde.

Proteins
Lactaldehyde reductase; ALDEHYDE DEHYDROGENASE

Genes in the diagram
fucO, ROSEINA2194_03425

Compounds and other labels in the diagram
Ethylene glycol; Glycolaldehyde; Glycolic acid; Hydrogen Ion; NAD; NADH; Water

Pathway: Ethylene Glycol Degradation (SMP0349992, PW355775)